MapMan bin: Carbohydrate metabolism > plastidial glycolysis > glyceraldehyde 3-phosphate dehydrogenase
Species: Lolium perenne
Database: MapMan bin assignment (PLAZA 5.0)
Identifier: 3.12.4
Parent bin: Carbohydrate metabolism > plastidial glycolysis

Genes assigned to this bin (1):
- V3.Lp_chr6_0G4958
